A KEGG organism pathway
Organism: Cronobacter dublinensis (Prokaryotes > Bacteria > Enterobacteria > Cronobacter)
Genes are placed on KEGG's reference pathway by orthology. The organism may not use every step.

Reactions:
  L-Selenocysteine => L-Alanine + Hydrogen selenide. L-Selenocysteine + Reduced acceptor <=> Hydrogen selenide + L-Alanine + Acceptor (R03599, EC 4.4.1.16). Catalysed by cysteine desulfurase / selenocysteine lyase: AFK67_08710.
  Hydrogen selenide => Selenophosphoric acid. ATP + Hydrogen selenide + H2O <=> AMP + Selenophosphoric acid + Orthophosphate (R03595, EC 2.7.9.3). Catalysed by selenide, water dikinase: AFK67_08390.
  L-Seryl-tRNA(Sec) + Selenophosphoric acid => L-Selenocysteinyl-tRNA(Sec). L-Seryl-tRNA(Sec) + Selenophosphoric acid <=> L-Selenocysteinyl-tRNA(Sec) + Orthophosphate (R08219, EC 2.9.1.1). Catalysed by L-seryl-tRNA(Ser) seleniumtransferase: AFK67_00785, AFK67_17710.
  Selenate => Adenylyl selenate. ATP + Selenate <=> Diphosphate + Adenylyl selenate (R04929, EC 2.7.7.4). Catalysed by sulfate adenylyltransferase subunit 1: cysN (AFK67_16440); sulfate adenylyltransferase subunit 2: AFK67_16445.
  Se-Methyl-L-selenocysteine => Methaneselenol. Se-Methyl-L-selenocysteine + H2O <=> Pyruvate + Ammonia + Methaneselenol (R09366, EC 4.4.1.1). Catalysed by cystathionine gamma-lyase: AFK67_05505.
  L-Selenocysteine => L-Selenocystathionine. O-Phosphorylhomoserine + L-Selenocysteine <=> L-Selenocystathionine + Orthophosphate (R04944, EC 2.5.1.48). Catalysed by cystathionine gamma-synthase: AFK67_01020.
  L-Selenocystathionine => Selenohomocysteine. L-Selenocystathionine + H2O <=> Selenohomocysteine + Ammonia + Pyruvate (R04941, EC 4.4.1.13). Catalysed by cysteine-S-conjugate beta-lyase: AFK67_17625; cysteine-S-conjugate beta-lyase: AFK67_12355, AFK67_09290.
  Selenohomocysteine => L-Selenomethionine. Selenohomocysteine + 5-Methyltetrahydropteroyltri-L-glutamate <=> L-Selenomethionine + Tetrahydropteroyltri-L-glutamate (R09365, EC 2.1.1.13, 2.1.1.14). Catalysed by 5-methyltetrahydrofolate--homocysteine methyltransferase: metH (AFK67_18595); 5-methyltetrahydropteroyltriglutamate--homocysteine methyltransferase: AFK67_01450.
  L-Selenomethionine => Methaneselenol. L-Selenomethionine + H2O <=> Methaneselenol + Ammonia + 2-Oxobutanoate (R04770, EC 4.4.1.1). Catalysed by cystathionine gamma-lyase: AFK67_05505.
  L-Selenomethionine => Selenomethionyl-tRNA(Met). ATP + L-Selenomethionine + tRNA(Met) <=> AMP + Diphosphate + Selenomethionyl-tRNA(Met) (R04773, EC 6.1.1.10). Catalysed by methionyl-tRNA synthetase: metG (AFK67_13430), AFK67_00160.
  L-Selenocysteine => L-Selenocystathionine. O-Succinyl-L-homoserine + L-Selenocysteine <=> L-Selenocystathionine + Succinate (R04946, EC 2.5.1.48). Catalysed by cystathionine gamma-synthase: AFK67_01020.
  Selenite => Hydrogen selenide. Hydrogen selenide + 3 NADP+ + 3 H2O <=> Selenite + 3 NADPH + 5 H+ (R03596, EC 1.8.1.9). Catalysed by thioredoxin reductase (NADPH): AFK67_07145.
  Methylselenic acid => Methaneselenol. 2 NADPH + 2 H+ + Methylselenic acid <=> 2 NADP+ + 2 H2O + Methaneselenol (R09372, EC 1.8.1.9). Catalysed by thioredoxin reductase (NADPH): AFK67_07145.

The pathway described above: Selenocompound metabolism - Cronobacter dublinensis
KEGG pathway cdm00450
Class: Metabolism > Metabolism of other amino acids
